A KEGG organism pathway
Organism: Stenotrophomonas indicatrix (Prokaryotes > Bacteria > other Gammaproteobacteria > Stenotrophomonas)
Derived from the reference map by orthology, which does not show that the pathway is active here.

[Reaction sequence 1 (genes listed for only part of it)]
1) Pyruvate => (R)-2-Methylmalate. Reaction R07399. No gene is listed for this step.
2) (R)-2-Methylmalate <=> 2-Methylmaleate. (R)-2-Methylmalate <=> 2-Methylmaleate + H2O (R03896, EC 4.2.1.35). Catalysed by 3-isopropylmalate/(R)-2-methylmalate dehydratase large subunit: leuC (DAIF1_34530); 3-isopropylmalate/(R)-2-methylmalate dehydratase small subunit: leuD (DAIF1_34540).
3) 2-Methylmaleate <=> D-erythro-3-Methylmalate. 2-Methylmaleate + H2O <=> D-erythro-3-Methylmalate (R03898, EC 4.2.1.35). Catalysed by 3-isopropylmalate/(R)-2-methylmalate dehydratase large subunit: leuC; 3-isopropylmalate/(R)-2-methylmalate dehydratase small subunit: leuD.
4) D-erythro-3-Methylmalate <=> 2-Oxobutanoate. 2-Oxobutanoate + CO2 + NADH + H+ <=> D-erythro-3-Methylmalate + NAD+ (R00994, EC 1.1.1.85). Catalysed by 3-isopropylmalate dehydrogenase: leuB (DAIF1_34550).

[Further reactions]
  Pyruvate => (S)-2-Acetolactate. (S)-2-Acetolactate + CO2 <=> 2 Pyruvate (R00226, EC 2.2.1.6). Catalysed by acetolactate synthase I/II/III large subunit: budB (DAIF1_19970), ilvG (DAIF1_34470); acetolactate synthase II small subunit: DAIF1_34480.
  Itaconate <=> Itaconyl-CoA. ATP + Itaconate + CoA <=> ADP + Orthophosphate + Itaconyl-CoA (R02404, EC 6.2.1.5). Catalysed by succinyl-CoA synthetase alpha subunit: sucD (DAIF1_33000); succinyl-CoA synthetase beta subunit: sucC (DAIF1_33010).

Name of this pathway: C5-Branched dibasic acid metabolism - Stenotrophomonas indicatrix
KEGG pathway sinc00660
Class: Metabolism > Carbohydrate metabolism
